Pentose phosphate pathway in Kangiella geojedonensis

Class: Carbohydrate degradation. Proteins placed by automatic annotation (unreviewed entries).

Sub-pathway: D-ribose 5-phosphate from D-ribulose 5-phosphate (non-oxidative stage)
Step 1 of 1: ribose-5-phosphate isomerase (EC 5.3.1.6). Genes: rpiA (TQ33_0118, A0A0F6TPA5)
  aldehydo-D-ribose 5-phosphate = D-ribulose 5-phosphate [RHEA:14657]
